Organism: Aspergillus glaucus CBS 516.65. Proteins placed by automatic annotation (unreviewed entries).

Sub-pathway: L-histidine from 5-phospho-alpha-D-ribose 1-diphosphate
Step 1 of 9: ATP phosphoribosyltransferase (EC 2.4.2.17). Genes: ASPGLDRAFT_50726 (A0A1L9VB96)
  1-(5-phospho-beta-D-ribosyl)-ATP + diphosphate = 5-phospho-alpha-D-ribose 1-diphosphate + ATP [RHEA:18473]
Step 3 of 9: phosphoribosyl-AMP cyclohydrolase (EC 3.5.4.19); phosphoribosyl-ATP diphosphatase (EC 3.6.1.31); histidinol dehydrogenase (EC 1.1.1.23). Genes: ASPGLDRAFT_119047 (A0A1L9VUU7)
  1-(5-phospho-beta-D-ribosyl)-5'-AMP + H2O = 1-(5-phospho-beta-D-ribosyl)-5-[(5-phospho-beta-D-ribosylamino)methylideneamino]imidazole-4-carboxamide [RHEA:20049]
  1-(5-phospho-beta-D-ribosyl)-ATP + H2O = 1-(5-phospho-beta-D-ribosyl)-5'-AMP + diphosphate + H(+) [RHEA:22828]
  L-histidinol + 2 NAD(+) + H2O = L-histidine + 2 NADH + 3 H(+) [RHEA:20641]
Step 4 of 9: 1-(5-phosphoribosyl)-5-[(5-phosphoribosylamino)methylideneamino]imidazole-4-carboxamide isomerase (EC 5.3.1.16). Genes: ASPGLDRAFT_165719 (A0A1L9VTG8)
  1-(5-phospho-beta-D-ribosyl)-5-[(5-phospho-beta-D-ribosylamino)methylideneamino]imidazole-4-carboxamide = 5-[(5-phospho-1-deoxy-D-ribulos-1-ylimino)methylamino]-1-(5-phospho-beta-D-ribosyl)imidazole-4-carboxamide [RHEA:15469]
Step 5 of 9: imidazole glycerol-phosphate synthase (EC 4.3.2.10); glutaminase (EC 3.5.1.2). Genes: ASPGLDRAFT_43138 (A0A1L9VVU0)
  5-[(5-phospho-1-deoxy-D-ribulos-1-ylimino)methylamino]-1-(5-phospho-beta-D-ribosyl)imidazole-4-carboxamide + L-glutamine = D-erythro-1-(imidazol-4-yl)glycerol 3-phosphate + 5-amino-1-(5-phospho-beta-D-ribosyl)imidazole-4-carboxamide + L-glutamate + H(+) [RHEA:24793]
  L-glutamine + H2O = L-glutamate + NH4(+) [RHEA:15889]
Step 6 of 9: imidazoleglycerol-phosphate dehydratase (EC 4.2.1.19). Genes: ASPGLDRAFT_68369 (A0A1L9VDN9)
  D-erythro-1-(imidazol-4-yl)glycerol 3-phosphate = 3-(imidazol-4-yl)-2-oxopropyl phosphate + H2O [RHEA:11040]
Step 8 of 9: histidinol-phosphatase (EC 3.1.3.15). Genes: ASPGLDRAFT_46712 (A0A1L9VLP8)
  L-histidinol phosphate + H2O = L-histidinol + phosphate [RHEA:14465]

Not placed at a step:
Other members. Genes: ASPGLDRAFT_84366 (A0A1L9VBL7)

Pathway: L-histidine biosynthesis (amino-acid biosynthesis) in Aspergillus glaucus CBS 516.65.
